Folate transport and metabolism - Edwardsiella hoshinae
KEGG pathway eho04981
Organism: Edwardsiella hoshinae (Prokaryotes > Bacteria > Enterobacteria > Edwardsiella)
Derived from the reference map by orthology, which does not show that the pathway is active here.
Only part of this genome's gene assignments is listed here.
Class: Organismal Systems > Digestive system

Genes
folA (A9798_13505): dihydrofolate reductase [K00287; EC 1.5.1.3]
A9798_15775: methionine synthase [K00548; EC 2.1.1.13]
A9798_13020: thymidylate synthase [K00560; EC 2.1.1.45]
A9798_03140: serine hydroxymethyltransferase [K00600; EC 2.1.2.1]
A9798_02435: 5-formyltetrahydrofolate cyclo-ligase [K01934; EC 6.3.3.2]
